CTP biosynthesis via de novo pathway in Desulfoscipio gibsoniae DSM 7213

Class: Pyrimidine metabolism. Proteins placed by automatic annotation (unreviewed entries).

Sub-pathway: UDP from UMP (UMPK route)
Step 1 of 1: UMP kinase (EC 2.7.4.22). Genes: pyrH (Desgi_1829, R4KI08)
  UMP + ATP = UDP + ADP [RHEA:24400]

Sub-pathway: CTP from UDP
Step 2 of 2: CTP synthase (glutamine hydrolyzing) (EC 6.3.4.2). Genes: pyrG (Desgi_4636, R4KKY4)
  UTP + L-glutamine + ATP + H2O = CTP + L-glutamate + ADP + phosphate + 2 H(+) [RHEA:26426]
  UTP + NH4(+) + ATP = CTP + ADP + phosphate + 2 H(+) [RHEA:16597]
  L-glutamine + H2O = L-glutamate + NH4(+) [RHEA:15889]
